Benzoate degradation - Methylorubrum populi
KEGG pathway mpo00362
Organism: Methylorubrum populi (Prokaryotes > Bacteria > Alphaproteobacteria > Methylorubrum)
The steps and any description are KEGG's general ones. This genome's genes are matched to them by orthology.
Class: Metabolism > Xenobiotics biodegradation and metabolism

Reactions
* Cyclohexane-1-carboxylate => trans-4-Hydroxycyclohexanecarboxylate. Cyclohexane-1-carboxylate + 2 Reduced ferredoxin + Oxygen + 2 H+ <=> trans-4-Hydroxycyclohexanecarboxylate + 2 Oxidized ferredoxin + H2O (R13327, EC 1.14.15.40). Catalysed by 3-phenylpropionate/trans-cinnamate dioxygenase ferredoxin reductase component: Mpop_0917; ferredoxin, 2Fe-2S: Mpop_4980.
* Catechol => 2-Hydroxymuconate semialdehyde. Catechol + Oxygen <=> 2-Hydroxymuconate semialdehyde (R00816, EC 1.13.11.2). Catalysed by catechol 2,3-dioxygenase: Mpop_4542.
* 2-Hydroxymuconate <=> gamma-Oxalocrotonate (R03966, EC 5.3.2.6). Catalysed by 4-oxalocrotonate tautomerase: Mpop_1320.
* 3-Oxoadipate => Succinyl-CoA. 3-Oxoadipate + Acetyl-CoA <=> Acetoacetate + Succinyl-CoA (R13360, EC 2.3.1.318). Catalysed by 3-oxoadipate:acetyl-CoA acetyltransferase: Mpop_5229.
* 2-Carboxy-2,5-dihydro-5-oxofuran-2-acetate <=> 2-Oxo-2,3-dihydrofuran-5-acetate. 2-Carboxy-2,5-dihydro-5-oxofuran-2-acetate <=> 2-Oxo-2,3-dihydrofuran-5-acetate + CO2 (R03470, EC 4.1.1.44). Catalysed by 4-carboxymuconolactone decarboxylase: Mpop_3819.
* 3-Hydroxypimeloyl-CoA => 3-Oxopimeloyl-CoA. 3-Hydroxypimeloyl-CoA + NAD+ <=> 3-Oxopimeloyl-CoA + NADH + H+ (R05305, EC 1.1.1.35). Catalysed by 3-hydroxyacyl-CoA dehydrogenase / enoyl-CoA hydratase / 3-hydroxybutyryl-CoA epimerase: Mpop_3437.
* Crotonoyl-CoA => (S)-3-Hydroxybutanoyl-CoA. (S)-3-Hydroxybutanoyl-CoA <=> Crotonoyl-CoA + H2O (R03026, EC 4.2.1.17). Catalysed by enoyl-CoA hydratase: Mpop_1276; 3-hydroxyacyl-CoA dehydrogenase / enoyl-CoA hydratase / 3-hydroxybutyryl-CoA epimerase: Mpop_3437.
* (S)-3-Hydroxybutanoyl-CoA => Acetoacetyl-CoA. (S)-3-Hydroxybutanoyl-CoA + NADP+ <=> Acetoacetyl-CoA + NADPH + H+ (R01976, EC 1.1.1.157). Catalysed by 3-hydroxybutyryl-CoA dehydrogenase: Mpop_1699.
* Acetoacetyl-CoA => Acetyl-CoA. 2 Acetyl-CoA <=> CoA + Acetoacetyl-CoA (R00238, EC 2.3.1.9). Catalysed by acetyl-CoA C-acetyltransferase: Mpop_3440, Mpop_3667.
* 3-Sulfocatechol => 2-Hydroxymuconate. 3-Sulfocatechol + Oxygen + H2O <=> 2-Hydroxymuconate + Sulfite (R07795, EC 1.13.11.2). Catalysed by catechol 2,3-dioxygenase: Mpop_4542.
